Photosynthesis > photophosphorylation > photosystem II > photosynthetic acclimation > acclimation factor activities > acclimation factor (MPH2)
Ceratophyllum demersum, MapMan bin assignment (PLAZA 5.0)

Identifier: 1.1.1.5.5.1
Parent bin: Photosynthesis > photophosphorylation > photosystem II > photosynthetic acclimation > acclimation factor activities

Genes assigned to this bin (1):
- CDE07G0641
